Phosphatidylglycerol biosynthesis in Ureibacillus sinduriensis BLB-1 = JCM 15800

Class: Phospholipid metabolism. Proteins placed by automatic annotation (unreviewed entries).

Sub-pathway: phosphatidylglycerol from CDP-diacylglycerol
Step 1 of 2: CDP-diacylglycerol--glycerol-3-phosphate 1-phosphatidyltransferase (EC 2.7.8.5). Genes: CD33_18290 (A0A0A3IGK1)
  a CDP-1,2-diacyl-sn-glycerol + sn-glycerol 3-phosphate = a 1,2-diacyl-sn-glycero-3-phospho-(1'-sn-glycero-3'-phosphate) + CMP + H(+) [RHEA:12593]
